# Homologous recombination - Halomonas litopenaei
KEGG pathway hlb03440
Organism: Halomonas litopenaei (Prokaryotes > Bacteria > other Gammaproteobacteria > Halomonas)
Derived from the reference map by orthology, which does not show that the pathway is active here.
Only part of this genome's gene assignments is listed here.
Class: Genetic Information Processing > Replication and repair

## Genes
  pnp (ACS8MR_01340): polyribonucleotide nucleotidyltransferase [K00962; EC 2.7.7.8]
  polA (ACS8MR_01885): DNA polymerase I [K02335; EC 2.7.7.7]
  dnaE (ACS8MR_17515): DNA polymerase III subunit alpha [K02337; EC 2.7.7.7]
  dnaN (ACS8MR_00155): DNA polymerase III subunit beta [K02338; EC 2.7.7.7]
  recA (ACS8MR_17260): recombination protein RecA [K03553]
  recG (ACS8MR_21280): ATP-dependent DNA helicase RecG [K03655; EC 5.6.2.4]
